A KEGG organism pathway
Organism: Gilvimarinus japonicus (Prokaryotes > Bacteria > other Gammaproteobacteria > Gilvimarinus)
Derived from the reference map by orthology, which does not show that the pathway is active here.
Only part of this genome's gene assignments is listed here.

Reaction sequence 1 (genes listed for only part of it):
1. D-Erythrose 4-phosphate <=> 4-Phospho-D-erythronate. Reaction R01825.
2. 4-Phospho-D-erythronate <=> 2-Oxo-3-hydroxy-4-phosphobutanoate. 4-Phospho-D-erythronate + NAD+ <=> 2-Oxo-3-hydroxy-4-phosphobutanoate + NADH + H+ (R04210, EC 1.1.1.290). Catalysed by erythronate-4-phosphate dehydrogenase: pdxB (R50076_09790).
3. 2-Oxo-3-hydroxy-4-phosphobutanoate <=> O-Phospho-4-hydroxy-L-threonine. O-Phospho-4-hydroxy-L-threonine + 2-Oxoglutarate <=> 2-Oxo-3-hydroxy-4-phosphobutanoate + L-Glutamate (R05085, EC 2.6.1.52). Catalysed by phosphoserine aminotransferase: R50076_12400.
4. O-Phospho-4-hydroxy-L-threonine => 2-Amino-3-oxo-4-phosphonooxybutyrate. O-Phospho-4-hydroxy-L-threonine + NAD+ <=> 2-Amino-3-oxo-4-phosphonooxybutyrate + NADH + H+ (R05681, EC 1.1.1.262). Catalysed by 4-hydroxythreonine-4-phosphate dehydrogenase: pdxA (R50076_26730).
5. 2-Amino-3-oxo-4-phosphonooxybutyrate => 3-Amino-2-oxopropyl phosphate. 2-Amino-3-oxo-4-phosphonooxybutyrate <=> 3-Amino-2-oxopropyl phosphate + CO2 (R07406, EC 1.1.1.262). Catalysed by 4-hydroxythreonine-4-phosphate dehydrogenase: pdxA.
6. 3-Amino-2-oxopropyl phosphate => Pyridoxine phosphate. Reaction R05838.
7. Pyridoxine phosphate => Pyridoxal phosphate. Pyridoxine phosphate + Oxygen <=> Hydrogen peroxide + Pyridoxal phosphate (R00278, EC 1.4.3.5). Catalysed by pyridoxamine 5'-phosphate oxidase: pdxH (R50076_08720).

Further reactions:
* O-Phospho-4-hydroxy-L-threonine => 4-Hydroxy-L-threonine. O-Phospho-4-hydroxy-L-threonine + H2O <=> 4-Hydroxy-L-threonine + Orthophosphate (R05086, EC 4.2.3.1). Catalysed by threonine synthase: thrC (R50076_24170).
* Pyridoxine <=> Pyridoxal. Pyridoxine + Oxygen <=> Pyridoxal + Hydrogen peroxide (R01711, EC 1.4.3.5). Catalysed by pyridoxamine 5'-phosphate oxidase: pdxH.
* Pyridoxamine phosphate => Pyridoxal phosphate. Pyridoxamine phosphate + H2O + Oxygen <=> Pyridoxal phosphate + Ammonia + Hydrogen peroxide (R00277, EC 1.4.3.5). Catalysed by pyridoxamine 5'-phosphate oxidase: pdxH.
* Pyridoxamine <=> Pyridoxal. Pyridoxamine + H2O + Oxygen <=> Pyridoxal + Ammonia + Hydrogen peroxide (R01710, EC 1.4.3.5). Catalysed by pyridoxamine 5'-phosphate oxidase: pdxH.

This pathway is Vitamin B6 metabolism - Gilvimarinus japonicus.
KEGG pathway gjp00750
Class: Metabolism > Metabolism of cofactors and vitamins
